Pathway: Fatty acid degradation - Francisella frigiditurris
KEGG pathway frc00071
Organism: Francisella frigiditurris (Prokaryotes > Bacteria > other Gammaproteobacteria > Francisella)
Genes are placed on KEGG's reference pathway by orthology. The organism may not use every step.
Class: Metabolism > Lipid metabolism

## beta-Oxidation (module M00087, partly present)
(1) Palmitoyl-CoA => trans-Hexadec-2-enoyl-CoA. Palmitoyl-CoA + FAD <=> trans-Hexadec-2-enoyl-CoA + FADH2 (R01279, EC 1.3.99.-). Catalysed by acyl-CoA dehydrogenase: KX01_1771.
(2) trans-Hexadec-2-enoyl-CoA <=> (S)-3-Hydroxyhexadecanoyl-CoA. Reaction R04738. No gene is listed for this step.
(3) (S)-3-Hydroxyhexadecanoyl-CoA <=> 3-Oxopalmitoyl-CoA. (S)-3-Hydroxyhexadecanoyl-CoA + NAD+ <=> 3-Oxopalmitoyl-CoA + NADH + H+ (R04737, EC 1.1.1.35). Catalysed by 3-hydroxyacyl-CoA dehydrogenase: KX01_1772.
(4) 3-Oxopalmitoyl-CoA <=> Tetradecanoyl-CoA + Acetyl-CoA. Tetradecanoyl-CoA + Acetyl-CoA <=> CoA + 3-Oxopalmitoyl-CoA (R03991, EC 2.3.1.16). Catalysed by acetyl-CoA acyltransferase: KX01_1773.
(5) Tetradecanoyl-CoA => trans-Tetradec-2-enoyl-CoA. Tetradecanoyl-CoA + FAD <=> trans-Tetradec-2-enoyl-CoA + FADH2 (R03990, EC 1.3.99.-). Catalysed by acyl-CoA dehydrogenase: KX01_1771.
(6) trans-Tetradec-2-enoyl-CoA <=> (S)-3-Hydroxytetradecanoyl-CoA. Reaction R04740. No gene is listed for this step.
(7) (S)-3-Hydroxytetradecanoyl-CoA <=> 3-Oxotetradecanoyl-CoA. (S)-3-Hydroxytetradecanoyl-CoA + NAD+ <=> 3-Oxotetradecanoyl-CoA + NADH (R04739, EC 1.1.1.35). Catalysed by 3-hydroxyacyl-CoA dehydrogenase: KX01_1772.
(8) 3-Oxotetradecanoyl-CoA <=> Lauroyl-CoA + Acetyl-CoA. Lauroyl-CoA + Acetyl-CoA <=> CoA + 3-Oxotetradecanoyl-CoA (R03858, EC 2.3.1.16). Catalysed by acetyl-CoA acyltransferase: KX01_1773.
(9) Lauroyl-CoA => 2-trans-Dodecenoyl-CoA. Lauroyl-CoA + FAD <=> 2-trans-Dodecenoyl-CoA + FADH2 (R03857, EC 1.3.99.-). Catalysed by acyl-CoA dehydrogenase: KX01_1771.
(10) 2-trans-Dodecenoyl-CoA <=> (S)-3-Hydroxydodecanoyl-CoA. Reaction R04170. No gene is listed for this step.
(11) (S)-3-Hydroxydodecanoyl-CoA <=> 3-Oxododecanoyl-CoA. (S)-3-Hydroxydodecanoyl-CoA + NAD+ <=> 3-Oxododecanoyl-CoA + NADH + H+ (R04741, EC 1.1.1.35). Catalysed by 3-hydroxyacyl-CoA dehydrogenase: KX01_1772.
(12) 3-Oxododecanoyl-CoA <=> Decanoyl-CoA + Acetyl-CoA. Decanoyl-CoA + Acetyl-CoA <=> CoA + 3-Oxododecanoyl-CoA (R04742, EC 2.3.1.16). Catalysed by acetyl-CoA acyltransferase: KX01_1773.
(13) Decanoyl-CoA => trans-Dec-2-enoyl-CoA. Decanoyl-CoA + FAD <=> trans-Dec-2-enoyl-CoA + FADH2 (R04754, EC 1.3.99.-). Catalysed by acyl-CoA dehydrogenase: KX01_1771.
(14) trans-Dec-2-enoyl-CoA <=> (S)-Hydroxydecanoyl-CoA. Reaction R04744. No gene is listed for this step.
(15) (S)-Hydroxydecanoyl-CoA <=> 3-Oxodecanoyl-CoA. (S)-Hydroxydecanoyl-CoA + NAD+ <=> 3-Oxodecanoyl-CoA + NADH + H+ (R04743, EC 1.1.1.35). Catalysed by 3-hydroxyacyl-CoA dehydrogenase: KX01_1772.
(16) 3-Oxodecanoyl-CoA <=> Octanoyl-CoA + Acetyl-CoA. Octanoyl-CoA + Acetyl-CoA <=> CoA + 3-Oxodecanoyl-CoA (R03778, EC 2.3.1.16). Catalysed by acetyl-CoA acyltransferase: KX01_1773.
(17) Octanoyl-CoA => trans-Oct-2-enoyl-CoA. Octanoyl-CoA + FAD <=> trans-Oct-2-enoyl-CoA + FADH2 (R03777, EC 1.3.99.-). Catalysed by acyl-CoA dehydrogenase: KX01_1771.
(18) trans-Oct-2-enoyl-CoA <=> (S)-3-Hydroxyoctanoyl-CoA. Reaction R04746. No gene is listed for this step.
(19) (S)-3-Hydroxyoctanoyl-CoA <=> 3-Oxooctanoyl-CoA. (S)-3-Hydroxyoctanoyl-CoA + NAD+ <=> 3-Oxooctanoyl-CoA + NADH + H+ (R04745, EC 1.1.1.35). Catalysed by 3-hydroxyacyl-CoA dehydrogenase: KX01_1772.
(20) 3-Oxooctanoyl-CoA <=> Hexanoyl-CoA + Acetyl-CoA. Hexanoyl-CoA + Acetyl-CoA <=> CoA + 3-Oxooctanoyl-CoA (R04747, EC 2.3.1.16). Catalysed by acetyl-CoA acyltransferase: KX01_1773.
(21) Hexanoyl-CoA => trans-Hex-2-enoyl-CoA. Hexanoyl-CoA + FAD <=> trans-Hex-2-enoyl-CoA + FADH2 (R04751, EC 1.3.99.-). Catalysed by acyl-CoA dehydrogenase: KX01_1771.
(22) trans-Hex-2-enoyl-CoA <=> (S)-Hydroxyhexanoyl-CoA. Reaction R04749. No gene is listed for this step.
(23) (S)-Hydroxyhexanoyl-CoA <=> 3-Oxohexanoyl-CoA. (S)-Hydroxyhexanoyl-CoA + NAD+ <=> 3-Oxohexanoyl-CoA + NADH + H+ (R04748, EC 1.1.1.35). Catalysed by 3-hydroxyacyl-CoA dehydrogenase: KX01_1772.
(24) 3-Oxohexanoyl-CoA <=> Butanoyl-CoA + Acetyl-CoA. Acetyl-CoA + Butanoyl-CoA <=> CoA + 3-Oxohexanoyl-CoA (R01177, EC 2.3.1.16). Catalysed by acetyl-CoA acyltransferase: KX01_1773.
(25) Butanoyl-CoA => Crotonoyl-CoA. Butanoyl-CoA + FAD <=> FADH2 + Crotonoyl-CoA (R01175, EC 1.3.99.-). Catalysed by acyl-CoA dehydrogenase: KX01_1771.
(26) Crotonoyl-CoA <=> (S)-3-Hydroxybutanoyl-CoA. Reaction R03026. No gene is listed for this step.
(27) (S)-3-Hydroxybutanoyl-CoA <=> Acetoacetyl-CoA. (S)-3-Hydroxybutanoyl-CoA + NAD+ <=> Acetoacetyl-CoA + NADH + H+ (R01975, EC 1.1.1.35). Catalysed by 3-hydroxyacyl-CoA dehydrogenase: KX01_1772.
(28) Acetoacetyl-CoA <=> Acetyl-CoA. 2 Acetyl-CoA <=> CoA + Acetoacetyl-CoA (R00238, EC 2.3.1.16). Catalysed by acetyl-CoA acyltransferase: KX01_1773.

## Further reactions
* Hexadecanoic acid <=> Palmitoyl-CoA. ATP + Hexadecanoic acid + CoA <=> AMP + Palmitoyl-CoA + Diphosphate (R01280, EC 6.2.1.3). Catalysed by long-chain-fatty-acid---CoA ligase: KX01_1600, fadD (KX01_1770).
* Primary alcohol <=> Aldehyde. Primary alcohol + NAD+ <=> Aldehyde + NADH + H+ (R00623, EC 1.1.1.1). Catalysed by S-(hydroxymethyl)glutathione dehydrogenase / alcohol dehydrogenase: KX01_1560.

## Modules complete in this genome
* beta-Oxidation, acyl-CoA synthesis (M00086)
